Organism: Solanum pennellii
Source: PlantRegMap (part 1 of 3)
Method: promoter scan with the factor's binding motif, no further support

Genes with the motif in their promoter (5028):
Sopen00g001020, Sopen00g001030, Sopen00g001060, Sopen00g001100, Sopen00g001490, Sopen00g002670, Sopen00g003100, Sopen00g003220, Sopen00g003260, Sopen00g003600, Sopen00g003610, Sopen00g003710, Sopen00g003960, Sopen00g004190, Sopen00g004280, Sopen00g004310, Sopen00g004350, Sopen00g004570, Sopen00g004730, Sopen00g004890, Sopen00g005230, Sopen00g005730, Sopen00g005760, Sopen00g006430, Sopen00g007080,
Sopen00g007180, Sopen00g007600, Sopen00g007720, Sopen00g007960, Sopen00g007990, Sopen00g008240, Sopen00g008330, Sopen00g008400, Sopen00g008580, Sopen00g008730, Sopen00g009260, Sopen00g009420, Sopen00g009430, Sopen00g009470, Sopen00g009810, Sopen00g010110, Sopen00g010180, Sopen00g010510, Sopen00g010550, Sopen00g011090, Sopen00g011970, Sopen00g012550, Sopen00g012600, Sopen00g012820, Sopen00g012950,
Sopen00g013540, Sopen00g013750, Sopen00g013800, Sopen00g013820, Sopen00g013830, Sopen00g013960, Sopen00g013980, Sopen00g014090, Sopen01g001030, Sopen01g001150, Sopen01g001170, Sopen01g001290, Sopen01g001300, Sopen01g001340, Sopen01g001450, Sopen01g001600, Sopen01g001660, Sopen01g001700, Sopen01g001830, Sopen01g001860, Sopen01g001940, Sopen01g001970, Sopen01g002110, Sopen01g002170, Sopen01g002300,
Sopen01g002320, Sopen01g002350, Sopen01g002420, Sopen01g002640, Sopen01g002670, Sopen01g002680, Sopen01g002750, Sopen01g002820, Sopen01g002940, Sopen01g002960, Sopen01g003020, Sopen01g003040, Sopen01g003120, Sopen01g003170, Sopen01g003220, Sopen01g003280, Sopen01g003420, Sopen01g003440, Sopen01g003540, Sopen01g003590, Sopen01g003840, Sopen01g004000, Sopen01g004070, Sopen01g004080, Sopen01g004120,
Sopen01g004170, Sopen01g004210, Sopen01g004230, Sopen01g004360, Sopen01g004370, Sopen01g004450, Sopen01g004560, Sopen01g004570, Sopen01g004580, Sopen01g004920, Sopen01g004930, Sopen01g005010, Sopen01g005020, Sopen01g005090, Sopen01g005100, Sopen01g005140, Sopen01g005150, Sopen01g005170, Sopen01g005250, Sopen01g005310, Sopen01g005320, Sopen01g005370, Sopen01g005390, Sopen01g005450, Sopen01g005500,
Sopen01g005540, Sopen01g005610, Sopen01g005840, Sopen01g005860, Sopen01g005950, Sopen01g006140, Sopen01g006270, Sopen01g006350, Sopen01g006570, Sopen01g006580, Sopen01g006680, Sopen01g006710, Sopen01g006730, Sopen01g006760, Sopen01g006810, Sopen01g006950, Sopen01g006960, Sopen01g007250, Sopen01g007300, Sopen01g007400, Sopen01g007410, Sopen01g007430, Sopen01g007550, Sopen01g007650, Sopen01g007680,
Sopen01g007690, Sopen01g008140, Sopen01g008190, Sopen01g008210, Sopen01g008250, Sopen01g008490, Sopen01g008850, Sopen01g008890, Sopen01g008900, Sopen01g008990, Sopen01g009020, Sopen01g009390, Sopen01g009460, Sopen01g009680, Sopen01g009860, Sopen01g010070, Sopen01g010120, Sopen01g010150, Sopen01g010590, Sopen01g010860, Sopen01g010910, Sopen01g010980, Sopen01g011020, Sopen01g011060, Sopen01g011170,
Sopen01g011260, Sopen01g011270, Sopen01g011300, Sopen01g011410, Sopen01g011590, Sopen01g011600, Sopen01g011670, Sopen01g011830, Sopen01g011840, Sopen01g012080, Sopen01g012150, Sopen01g012160, Sopen01g012230, Sopen01g012300, Sopen01g012450, Sopen01g012610, Sopen01g012900, Sopen01g012930, Sopen01g013190, Sopen01g013210, Sopen01g013250, Sopen01g013440, Sopen01g013480, Sopen01g013800, Sopen01g013820,
Sopen01g013860, Sopen01g013970, Sopen01g014260, Sopen01g014290, Sopen01g014320, Sopen01g014330, Sopen01g014500, Sopen01g014650, Sopen01g014690, Sopen01g014820, Sopen01g014880, Sopen01g015000, Sopen01g015030, Sopen01g015200, Sopen01g015400, Sopen01g015430, Sopen01g015600, Sopen01g015630, Sopen01g015670, Sopen01g015960, Sopen01g016090, Sopen01g016220, Sopen01g016360, Sopen01g016470, Sopen01g016550,
Sopen01g016750, Sopen01g016870, Sopen01g016930, Sopen01g016960, Sopen01g017000, Sopen01g017250, Sopen01g017550, Sopen01g017560, Sopen01g017660, Sopen01g017800, Sopen01g018000, Sopen01g018270, Sopen01g018480, Sopen01g018550, Sopen01g018600, Sopen01g018740, Sopen01g018830, Sopen01g018840, Sopen01g019010, Sopen01g019090, Sopen01g019190, Sopen01g019200, Sopen01g019210, Sopen01g019270, Sopen01g019330,
Sopen01g019540, Sopen01g019870, Sopen01g020120, Sopen01g020130, Sopen01g020220, Sopen01g020270, Sopen01g020290, Sopen01g020370, Sopen01g020540, Sopen01g020630, Sopen01g020740, Sopen01g020770, Sopen01g020940, Sopen01g020950, Sopen01g021060, Sopen01g021080, Sopen01g021160, Sopen01g021550, Sopen01g021620, Sopen01g021660, Sopen01g021810, Sopen01g021910, Sopen01g022220, Sopen01g022330, Sopen01g022350,
Sopen01g022360, Sopen01g022390, Sopen01g022500, Sopen01g022520, Sopen01g022590, Sopen01g022790, Sopen01g023170, Sopen01g023220, Sopen01g023280, Sopen01g023490, Sopen01g023630, Sopen01g023650, Sopen01g024110, Sopen01g024160, Sopen01g024270, Sopen01g024480, Sopen01g024510, Sopen01g024530, Sopen01g024670, Sopen01g024710, Sopen01g024840, Sopen01g024860, Sopen01g025080, Sopen01g025150, Sopen01g025260,
Sopen01g025280, Sopen01g025410, Sopen01g025640, Sopen01g025690, Sopen01g025730, Sopen01g025750, Sopen01g026070, Sopen01g026110, Sopen01g026250, Sopen01g026500, Sopen01g026550, Sopen01g026600, Sopen01g026770, Sopen01g026820, Sopen01g026870, Sopen01g026950, Sopen01g027120, Sopen01g027180, Sopen01g027240, Sopen01g027280, Sopen01g027320, Sopen01g027340, Sopen01g027460, Sopen01g027510, Sopen01g027590,
Sopen01g027660, Sopen01g027820, Sopen01g027880, Sopen01g028350, Sopen01g028370, Sopen01g028470, Sopen01g028480, Sopen01g028490, Sopen01g028730, Sopen01g028740, Sopen01g028860, Sopen01g028990, Sopen01g029030, Sopen01g029040, Sopen01g029140, Sopen01g029250, Sopen01g029410, Sopen01g029520, Sopen01g029540, Sopen01g029570, Sopen01g029600, Sopen01g029700, Sopen01g029710, Sopen01g029750, Sopen01g029840,
Sopen01g029860, Sopen01g029890, Sopen01g029920, Sopen01g030020, Sopen01g030050, Sopen01g030070, Sopen01g030210, Sopen01g030370, Sopen01g030390, Sopen01g030420, Sopen01g030470, Sopen01g030480, Sopen01g030590, Sopen01g030750, Sopen01g030790, Sopen01g030900, Sopen01g030910, Sopen01g030960, Sopen01g030980, Sopen01g031010, Sopen01g031100, Sopen01g031120, Sopen01g031220, Sopen01g031450, Sopen01g031470,
Sopen01g031690, Sopen01g031710, Sopen01g031850, Sopen01g031950, Sopen01g031990, Sopen01g032020, Sopen01g032190, Sopen01g032240, Sopen01g032310, Sopen01g032340, Sopen01g032470, Sopen01g032550, Sopen01g032790, Sopen01g032810, Sopen01g032880, Sopen01g032950, Sopen01g032980, Sopen01g033030, Sopen01g033040, Sopen01g033100, Sopen01g033110, Sopen01g033140, Sopen01g033260, Sopen01g033340, Sopen01g033420,
Sopen01g033480, Sopen01g033570, Sopen01g033630, Sopen01g033640, Sopen01g033650, Sopen01g033790, Sopen01g033810, Sopen01g033860, Sopen01g034010, Sopen01g034030, Sopen01g034050, Sopen01g034130, Sopen01g034190, Sopen01g034210, Sopen01g034230, Sopen01g034250, Sopen01g034310, Sopen01g034340, Sopen01g034530, Sopen01g034540, Sopen01g034560, Sopen01g034630, Sopen01g034750, Sopen01g034800, Sopen01g034860,
Sopen01g034930, Sopen01g034950, Sopen01g034960, Sopen01g035020, Sopen01g035170, Sopen01g035340, Sopen01g035350, Sopen01g035370, Sopen01g035440, Sopen01g035470, Sopen01g035510, Sopen01g035560, Sopen01g035620, Sopen01g035630, Sopen01g035680, Sopen01g035780, Sopen01g035850, Sopen01g035890, Sopen01g035900, Sopen01g035950, Sopen01g035990, Sopen01g036030, Sopen01g036070, Sopen01g036330, Sopen01g036480,
Sopen01g036560, Sopen01g036620, Sopen01g036680, Sopen01g036710, Sopen01g036960, Sopen01g037030, Sopen01g037040, Sopen01g037060, Sopen01g037100, Sopen01g037120, Sopen01g037130, Sopen01g037140, Sopen01g037180, Sopen01g037200, Sopen01g037250, Sopen01g037260, Sopen01g037370, Sopen01g037400, Sopen01g037420, Sopen01g037430, Sopen01g037560, Sopen01g037690, Sopen01g037780, Sopen01g037860, Sopen01g037870,
Sopen01g037960, Sopen01g038000, Sopen01g038090, Sopen01g038140, Sopen01g038300, Sopen01g038320, Sopen01g038380, Sopen01g038490, Sopen01g038500, Sopen01g038540, Sopen01g038570, Sopen01g038600, Sopen01g038640, Sopen01g038720, Sopen01g038740, Sopen01g038770, Sopen01g038830, Sopen01g038840, Sopen01g038870, Sopen01g038940, Sopen01g038950, Sopen01g038980, Sopen01g039020, Sopen01g039030, Sopen01g039060,
Sopen01g039140, Sopen01g039220, Sopen01g039270, Sopen01g039380, Sopen01g039440, Sopen01g039480, Sopen01g039500, Sopen01g039590, Sopen01g039660, Sopen01g039700, Sopen01g039720, Sopen01g039880, Sopen01g040010, Sopen01g040050, Sopen01g040200, Sopen01g040250, Sopen01g040290, Sopen01g040430, Sopen01g040480, Sopen01g040490, Sopen01g040650, Sopen01g040660, Sopen01g040690, Sopen01g040790, Sopen01g040800,
Sopen01g040810, Sopen01g040850, Sopen01g040860, Sopen01g040960, Sopen01g041150, Sopen01g041170, Sopen01g041220, Sopen01g041270, Sopen01g041370, Sopen01g041430, Sopen01g041440, Sopen01g041480, Sopen01g041510, Sopen01g041770, Sopen01g041810, Sopen01g041870, Sopen01g041890, Sopen01g041910, Sopen01g041960, Sopen01g042070, Sopen01g042080, Sopen01g042090, Sopen01g042290, Sopen01g042470, Sopen01g042700,
Sopen01g042740, Sopen01g042780, Sopen01g042830, Sopen01g042920, Sopen01g042930, Sopen01g043040, Sopen01g043110, Sopen01g043130, Sopen01g043310, Sopen01g043400, Sopen01g043440, Sopen01g043630, Sopen01g043640, Sopen01g043730, Sopen01g043810, Sopen01g043920, Sopen01g043930, Sopen01g044010, Sopen01g044070, Sopen01g044100, Sopen01g044130, Sopen01g044220, Sopen01g044240, Sopen01g044340, Sopen01g044460,
Sopen01g044530, Sopen01g044540, Sopen01g044640, Sopen01g044700, Sopen01g044720, Sopen01g044740, Sopen01g044760, Sopen01g044780, Sopen01g044810, Sopen01g044840, Sopen01g044880, Sopen01g044900, Sopen01g044930, Sopen01g044940, Sopen01g044950, Sopen01g045010, Sopen01g045030, Sopen01g045120, Sopen01g045200, Sopen01g045210, Sopen01g045250, Sopen01g045300, Sopen01g045350, Sopen01g045390, Sopen01g045410,
Sopen01g045470, Sopen01g045560, Sopen01g045610, Sopen01g045620, Sopen01g045690, Sopen01g045730, Sopen01g045750, Sopen01g045790, Sopen01g045880, Sopen01g045920, Sopen01g045980, Sopen01g046110, Sopen01g046140, Sopen01g046180, Sopen01g046330, Sopen01g046530, Sopen01g046570, Sopen01g046710, Sopen01g046760, Sopen01g046880, Sopen01g047010, Sopen01g047190, Sopen01g047240, Sopen01g047270, Sopen01g047670,
Sopen01g047840, Sopen01g047870, Sopen01g047940, Sopen01g047950, Sopen01g048070, Sopen01g048140, Sopen01g048170, Sopen01g048260, Sopen01g048390, Sopen01g048660, Sopen01g048750, Sopen01g048770, Sopen01g048830, Sopen01g048910, Sopen01g048960, Sopen01g049070, Sopen01g049120, Sopen01g049140, Sopen01g049190, Sopen01g049220, Sopen01g049590, Sopen01g049600, Sopen01g049820, Sopen01g049870, Sopen01g050090,
Sopen01g050130, Sopen01g050190, Sopen01g050230, Sopen01g050240, Sopen01g050280, Sopen01g050360, Sopen01g050370, Sopen01g050470, Sopen01g050530, Sopen01g050640, Sopen01g050670, Sopen01g050740, Sopen01g050840, Sopen01g050890, Sopen01g050910, Sopen01g051000, Sopen01g051060, Sopen01g051140, Sopen01g051290, Sopen01g051320, Sopen01g051380, Sopen01g051440, Sopen01g051450, Sopen01g051540, Sopen01g051570,
Sopen01g051580, Sopen01g051620, Sopen01g051670, Sopen01g051720, Sopen01g051740, Sopen01g051840, Sopen01g051890, Sopen01g051970, Sopen01g051990, Sopen01g052000, Sopen01g052010, Sopen01g052060, Sopen01g052080, Sopen01g052090, Sopen01g052150, Sopen01g052160, Sopen01g052220, Sopen01g052300, Sopen01g052370, Sopen01g052380, Sopen01g052460, Sopen01g052550, Sopen01g052560, Sopen01g052590, Sopen01g052610,
Sopen01g052900, Sopen01g052970, Sopen01g053050, Sopen01g053080, Sopen01g053200, Sopen01g053210, Sopen01g053250, Sopen01g053300, Sopen01g053310, Sopen01g053380, Sopen01g053390, Sopen01g053460, Sopen01g053490, Sopen01g053500, Sopen01g053550, Sopen01g053560, Sopen01g053640, Sopen01g053650, Sopen01g053720, Sopen01g053730, Sopen01g053740, Sopen01g053780, Sopen01g053880, Sopen01g053950, Sopen01g053970,
Sopen01g053980, Sopen01g053990, Sopen01g054120, Sopen01g054140, Sopen01g054200, Sopen01g054220, Sopen02g001060, Sopen02g001100, Sopen02g001110, Sopen02g001450, Sopen02g001480, Sopen02g001530, Sopen02g001650, Sopen02g001990, Sopen02g002330, Sopen02g002340, Sopen02g002370, Sopen02g002380, Sopen02g002590, Sopen02g002650, Sopen02g002750, Sopen02g003070, Sopen02g003110, Sopen02g003160, Sopen02g003390,
Sopen02g003460, Sopen02g003620, Sopen02g003650, Sopen02g003700, Sopen02g003740, Sopen02g003890, Sopen02g004090, Sopen02g004110, Sopen02g004210, Sopen02g004220, Sopen02g004250, Sopen02g004390, Sopen02g004440, Sopen02g004600, Sopen02g004780, Sopen02g004880, Sopen02g004920, Sopen02g005480, Sopen02g005760, Sopen02g005830, Sopen02g005860, Sopen02g005870, Sopen02g005900, Sopen02g005930, Sopen02g006100,
Sopen02g006110, Sopen02g006270, Sopen02g006450, Sopen02g006530, Sopen02g006540, Sopen02g006740, Sopen02g006800, Sopen02g007350, Sopen02g007380, Sopen02g007490, Sopen02g007540, Sopen02g007600, Sopen02g008060, Sopen02g008440, Sopen02g008580, Sopen02g008610, Sopen02g008950, Sopen02g009210, Sopen02g009240, Sopen02g009400, Sopen02g009420, Sopen02g010030, Sopen02g010080, Sopen02g010100, Sopen02g010220,
Sopen02g010250, Sopen02g010280, Sopen02g010340, Sopen02g010370, Sopen02g010520, Sopen02g010720, Sopen02g010760, Sopen02g010800, Sopen02g011290, Sopen02g011310, Sopen02g011350, Sopen02g011410, Sopen02g011600, Sopen02g011770, Sopen02g011820, Sopen02g011880, Sopen02g011930, Sopen02g012100, Sopen02g012210, Sopen02g012300, Sopen02g012430, Sopen02g012520, Sopen02g012570, Sopen02g012800, Sopen02g012840,
Sopen02g012850, Sopen02g013020, Sopen02g013040, Sopen02g013070, Sopen02g013140, Sopen02g013200, Sopen02g013490, Sopen02g013540, Sopen02g013590, Sopen02g013620, Sopen02g013630, Sopen02g013780, Sopen02g013810, Sopen02g014050, Sopen02g014090, Sopen02g014110, Sopen02g014230, Sopen02g014270, Sopen02g014350, Sopen02g014360, Sopen02g014490, Sopen02g014630, Sopen02g014640, Sopen02g014700, Sopen02g014720,
Sopen02g014760, Sopen02g014830, Sopen02g014900, Sopen02g014970, Sopen02g015050, Sopen02g015140, Sopen02g015210, Sopen02g015230, Sopen02g015280, Sopen02g015300, Sopen02g015460, Sopen02g015470, Sopen02g015480, Sopen02g015500, Sopen02g015520, Sopen02g015540, Sopen02g015660, Sopen02g015770, Sopen02g015820, Sopen02g015970, Sopen02g016000, Sopen02g016060, Sopen02g016190, Sopen02g016230, Sopen02g016250,
Sopen02g016350, Sopen02g016380, Sopen02g016460, Sopen02g016470, Sopen02g016510, Sopen02g016580, Sopen02g016640, Sopen02g016660, Sopen02g016670, Sopen02g016680, Sopen02g016770, Sopen02g016790, Sopen02g016880, Sopen02g016890, Sopen02g016910, Sopen02g016980, Sopen02g017040, Sopen02g017100, Sopen02g017110, Sopen02g017220, Sopen02g017270, Sopen02g017300, Sopen02g017480, Sopen02g017650, Sopen02g017870,
Sopen02g018000, Sopen02g018010, Sopen02g018020, Sopen02g018070, Sopen02g018420, Sopen02g018450, Sopen02g018470, Sopen02g018520, Sopen02g018610, Sopen02g018670, Sopen02g018720, Sopen02g018750, Sopen02g018760, Sopen02g018770, Sopen02g018780, Sopen02g018790, Sopen02g018840, Sopen02g018850, Sopen02g018860, Sopen02g018890, Sopen02g019190, Sopen02g019270, Sopen02g019310, Sopen02g019320, Sopen02g019560,
Sopen02g019620, Sopen02g019880, Sopen02g019890, Sopen02g019910, Sopen02g020130, Sopen02g020210, Sopen02g020260, Sopen02g020360, Sopen02g020380, Sopen02g020460, Sopen02g020470, Sopen02g020560, Sopen02g020570, Sopen02g020600, Sopen02g020800, Sopen02g020960, Sopen02g020980, Sopen02g021000, Sopen02g021040, Sopen02g021050, Sopen02g021120, Sopen02g021160, Sopen02g021220, Sopen02g021290, Sopen02g021350,
Sopen02g021470, Sopen02g021490, Sopen02g021530, Sopen02g021560, Sopen02g021580, Sopen02g021590, Sopen02g021640, Sopen02g021750, Sopen02g021780, Sopen02g021900, Sopen02g021910, Sopen02g021930, Sopen02g022020, Sopen02g022040, Sopen02g022070, Sopen02g022540, Sopen02g022580, Sopen02g022640, Sopen02g022750, Sopen02g022770, Sopen02g022810, Sopen02g022920, Sopen02g023030, Sopen02g023060, Sopen02g023080,
Sopen02g023100, Sopen02g023140, Sopen02g023170, Sopen02g023270, Sopen02g023310, Sopen02g023380, Sopen02g023390, Sopen02g023430, Sopen02g023450, Sopen02g023460, Sopen02g023620, Sopen02g023710, Sopen02g023770, Sopen02g023790, Sopen02g023850, Sopen02g023860, Sopen02g023930, Sopen02g023940, Sopen02g024080, Sopen02g024110, Sopen02g024300, Sopen02g024390, Sopen02g024520, Sopen02g024660, Sopen02g024670,
Sopen02g024680, Sopen02g024720, Sopen02g024880, Sopen02g024910, Sopen02g025010, Sopen02g025040, Sopen02g025060, Sopen02g025160, Sopen02g025250, Sopen02g025280, Sopen02g025330, Sopen02g025450, Sopen02g025590, Sopen02g025650, Sopen02g025680, Sopen02g025790, Sopen02g025910, Sopen02g026340, Sopen02g026380, Sopen02g026460, Sopen02g026570, Sopen02g026740, Sopen02g026760, Sopen02g026920, Sopen02g027070,
Sopen02g027110, Sopen02g027250, Sopen02g027270, Sopen02g027310, Sopen02g027340, Sopen02g027360, Sopen02g027370, Sopen02g027480, Sopen02g027520, Sopen02g027630, Sopen02g027640, Sopen02g027650, Sopen02g027820, Sopen02g027890, Sopen02g027900, Sopen02g028040, Sopen02g028090, Sopen02g028200, Sopen02g028280, Sopen02g028350, Sopen02g028590, Sopen02g028600, Sopen02g028710, Sopen02g028790, Sopen02g028880,
Sopen02g029150, Sopen02g029200, Sopen02g029290, Sopen02g029300, Sopen02g029340, Sopen02g029370, Sopen02g029390, Sopen02g029400, Sopen02g029550, Sopen02g029560, Sopen02g029580, Sopen02g029670, Sopen02g029680, Sopen02g029730, Sopen02g029790, Sopen02g029880, Sopen02g030050, Sopen02g030060, Sopen02g030070, Sopen02g030160, Sopen02g030190, Sopen02g030250, Sopen02g030290, Sopen02g030300, Sopen02g030310,
Sopen02g030490, Sopen02g030580, Sopen02g030640, Sopen02g030650, Sopen02g030660, Sopen02g030670, Sopen02g030710, Sopen02g030760, Sopen02g030830, Sopen02g030870, Sopen02g031000, Sopen02g031010, Sopen02g031020, Sopen02g031080, Sopen02g031110, Sopen02g031160, Sopen02g031180, Sopen02g031290, Sopen02g031450, Sopen02g031470, Sopen02g031530, Sopen02g031560, Sopen02g031740, Sopen02g031750, Sopen02g031760,
Sopen02g031780, Sopen02g031800, Sopen02g031870, Sopen02g032010, Sopen02g032060, Sopen02g032100, Sopen02g032140, Sopen02g032200, Sopen02g032290, Sopen02g032770, Sopen02g032780, Sopen02g032820, Sopen02g032840, Sopen02g032870, Sopen02g032880, Sopen02g032930, Sopen02g032980, Sopen02g032990, Sopen02g033000, Sopen02g033030, Sopen02g033040, Sopen02g033070, Sopen02g033080, Sopen02g033090, Sopen02g033230,
Sopen02g033260, Sopen02g033350, Sopen02g033500, Sopen02g033510, Sopen02g033520, Sopen02g033610, Sopen02g033620, Sopen02g033810, Sopen02g033990, Sopen02g034030, Sopen02g034200, Sopen02g034290, Sopen02g034310, Sopen02g034360, Sopen02g034370, Sopen02g034410, Sopen02g034460, Sopen02g034500, Sopen02g034530, Sopen02g034550, Sopen02g034620, Sopen02g034850, Sopen02g034930, Sopen02g035080, Sopen02g035100,
Sopen02g035110, Sopen02g035160, Sopen02g035180, Sopen02g035340, Sopen02g035390, Sopen02g035470, Sopen02g035560, Sopen02g035710, Sopen02g035730, Sopen02g035810, Sopen02g035830, Sopen02g035880, Sopen02g035940, Sopen02g035970, Sopen02g036000, Sopen02g036040, Sopen02g036100, Sopen02g036170, Sopen02g036390, Sopen02g036420, Sopen02g036610, Sopen02g036630, Sopen02g036840, Sopen02g036920, Sopen02g036990,
Sopen02g037010, Sopen02g037050, Sopen02g037170, Sopen02g037220, Sopen02g037240, Sopen02g037250, Sopen02g037260, Sopen02g037330, Sopen02g037350, Sopen02g037360, Sopen02g037380, Sopen02g037490, Sopen02g037510, Sopen02g037540, Sopen02g037560, Sopen02g037610, Sopen02g037650, Sopen02g037680, Sopen02g037760, Sopen02g037800, Sopen02g037850, Sopen02g037920, Sopen02g038000, Sopen02g038020, Sopen02g038170,
Sopen02g038200, Sopen02g038240, Sopen02g038260, Sopen02g038310, Sopen02g038370, Sopen02g038490, Sopen02g038580, Sopen02g038620, Sopen02g038640, Sopen02g038770, Sopen02g038810, Sopen02g038830, Sopen02g038880, Sopen02g038910, Sopen02g038960, Sopen02g039000, Sopen02g039200, Sopen02g039210, Sopen02g039230, Sopen02g039290, Sopen03g001040, Sopen03g001050, Sopen03g001100, Sopen03g001110, Sopen03g001160,
Sopen03g001240, Sopen03g001370, Sopen03g001420, Sopen03g001430, Sopen03g001440, Sopen03g001470, Sopen03g001870, Sopen03g001930, Sopen03g001970, Sopen03g001980, Sopen03g002050, Sopen03g002170, Sopen03g002180, Sopen03g002320, Sopen03g002360, Sopen03g002380, Sopen03g002530, Sopen03g002590, Sopen03g002750, Sopen03g002920, Sopen03g002980, Sopen03g003040, Sopen03g003060, Sopen03g003220, Sopen03g003230,
Sopen03g003260, Sopen03g003310, Sopen03g003400, Sopen03g003440, Sopen03g003480, Sopen03g003540, Sopen03g003550, Sopen03g003630, Sopen03g003660, Sopen03g003770, Sopen03g003810, Sopen03g003830, Sopen03g003910, Sopen03g003930, Sopen03g003950, Sopen03g004090, Sopen03g004250, Sopen03g004510, Sopen03g004520, Sopen03g004550, Sopen03g004570, Sopen03g004640, Sopen03g004760, Sopen03g004790, Sopen03g004900,
Sopen03g005160, Sopen03g005230, Sopen03g005470, Sopen03g005530, Sopen03g005620, Sopen03g005630, Sopen03g005780, Sopen03g005850, Sopen03g005960, Sopen03g006000, Sopen03g006250, Sopen03g006550, Sopen03g006790, Sopen03g006810, Sopen03g006860, Sopen03g006940, Sopen03g007020, Sopen03g007160, Sopen03g007230, Sopen03g007260, Sopen03g007420, Sopen03g007470, Sopen03g007510, Sopen03g007560, Sopen03g007600,
Sopen03g007750, Sopen03g007790, Sopen03g007840, Sopen03g007860, Sopen03g007970, Sopen03g008050, Sopen03g008060, Sopen03g008240, Sopen03g008300, Sopen03g008370, Sopen03g008460, Sopen03g008490, Sopen03g008500, Sopen03g008520, Sopen03g008530, Sopen03g008590, Sopen03g008660, Sopen03g008680, Sopen03g008690, Sopen03g008910, Sopen03g008970, Sopen03g009140, Sopen03g009250, Sopen03g009260, Sopen03g009750,
Sopen03g009760, Sopen03g010040, Sopen03g010210, Sopen03g010330, Sopen03g010590, Sopen03g010660, Sopen03g010690, Sopen03g010780, Sopen03g011290, Sopen03g011350, Sopen03g011410, Sopen03g011500, Sopen03g011760, Sopen03g011850, Sopen03g011880, Sopen03g011950, Sopen03g011980, Sopen03g012030, Sopen03g012260, Sopen03g012370, Sopen03g012540, Sopen03g012660, Sopen03g012770, Sopen03g012810, Sopen03g012910,
Sopen03g012990, Sopen03g013050, Sopen03g013100, Sopen03g013110, Sopen03g013220, Sopen03g013370, Sopen03g013440, Sopen03g013510, Sopen03g013640, Sopen03g013890, Sopen03g013900, Sopen03g014110, Sopen03g014240, Sopen03g014350, Sopen03g014580, Sopen03g014630, Sopen03g014780, Sopen03g014850, Sopen03g015010, Sopen03g015050, Sopen03g015090, Sopen03g015180, Sopen03g015260, Sopen03g015290, Sopen03g015470,
Sopen03g015480, Sopen03g016080, Sopen03g016100, Sopen03g016350, Sopen03g016360, Sopen03g016370, Sopen03g016680, Sopen03g017090, Sopen03g017320, Sopen03g017460, Sopen03g017540, Sopen03g017620, Sopen03g017630, Sopen03g017730, Sopen03g017930, Sopen03g018090, Sopen03g018200, Sopen03g018210, Sopen03g018220, Sopen03g018270, Sopen03g018390, Sopen03g018660, Sopen03g018710, Sopen03g018940, Sopen03g019670,
Sopen03g019790, Sopen03g019950, Sopen03g020200, Sopen03g020310, Sopen03g020510, Sopen03g020730, Sopen03g020850, Sopen03g020870, Sopen03g020880, Sopen03g020930, Sopen03g021070, Sopen03g021400, Sopen03g021450, Sopen03g021470, Sopen03g021570, Sopen03g021690, Sopen03g021700, Sopen03g021710, Sopen03g021760, Sopen03g021840, Sopen03g022400, Sopen03g022410, Sopen03g022430, Sopen03g022560, Sopen03g022580,
Sopen03g022620, Sopen03g022690, Sopen03g022840, Sopen03g022880, Sopen03g023000, Sopen03g023110, Sopen03g023200, Sopen03g023240, Sopen03g023340, Sopen03g023360, Sopen03g023450, Sopen03g023480, Sopen03g023500, Sopen03g023600, Sopen03g023610, Sopen03g023670, Sopen03g023680, Sopen03g023720, Sopen03g023860, Sopen03g023950, Sopen03g024000, Sopen03g024050, Sopen03g024070, Sopen03g024120, Sopen03g024160,
Sopen03g024290, Sopen03g024310, Sopen03g024580, Sopen03g024710, Sopen03g024950, Sopen03g025020, Sopen03g025090, Sopen03g025180, Sopen03g025250, Sopen03g025280, Sopen03g025490, Sopen03g025550, Sopen03g025610, Sopen03g025620, Sopen03g025640, Sopen03g025720, Sopen03g025750, Sopen03g025940, Sopen03g026010, Sopen03g026040, Sopen03g026050, Sopen03g026080, Sopen03g026120, Sopen03g026150, Sopen03g026160,
Sopen03g026190, Sopen03g026240, Sopen03g026270, Sopen03g026310, Sopen03g026370, Sopen03g026400, Sopen03g026460, Sopen03g026560, Sopen03g026570, Sopen03g026690, Sopen03g026790, Sopen03g027050, Sopen03g027200, Sopen03g027310, Sopen03g027410, Sopen03g027430, Sopen03g027480, Sopen03g027610, Sopen03g027650, Sopen03g027670, Sopen03g027720, Sopen03g027760, Sopen03g027790, Sopen03g027890, Sopen03g027970,
Sopen03g028080, Sopen03g028100, Sopen03g028140, Sopen03g028200, Sopen03g028240, Sopen03g028250, Sopen03g028310, Sopen03g028340, Sopen03g028360, Sopen03g028460, Sopen03g028620, Sopen03g028650, Sopen03g028730, Sopen03g028850, Sopen03g028920, Sopen03g029180, Sopen03g029190, Sopen03g029200, Sopen03g029230, Sopen03g029260, Sopen03g029270, Sopen03g029300, Sopen03g029340, Sopen03g029360, Sopen03g029640,
Sopen03g029680, Sopen03g029950, Sopen03g030090, Sopen03g030290, Sopen03g030320, Sopen03g030360, Sopen03g030390, Sopen03g030450, Sopen03g030500, Sopen03g030520, Sopen03g030640, Sopen03g030710, Sopen03g030740, Sopen03g031060, Sopen03g031090, Sopen03g031370, Sopen03g031490, Sopen03g031820, Sopen03g031920, Sopen03g031940, Sopen03g032020, Sopen03g032100, Sopen03g032110, Sopen03g032160, Sopen03g032170,
Sopen03g032230, Sopen03g032250, Sopen03g032420, Sopen03g032430, Sopen03g032500, Sopen03g032570, Sopen03g032640, Sopen03g032720, Sopen03g032840, Sopen03g032870, Sopen03g032880, Sopen03g032910, Sopen03g033030, Sopen03g033070, Sopen03g033080, Sopen03g033090, Sopen03g033110, Sopen03g033120, Sopen03g033170, Sopen03g033200, Sopen03g033220, Sopen03g033240, Sopen03g033390, Sopen03g033410, Sopen03g033460,
Sopen03g033650, Sopen03g033670, Sopen03g033750, Sopen03g033770, Sopen03g033780, Sopen03g033800, Sopen03g033810, Sopen03g033850, Sopen03g033870, Sopen03g033930, Sopen03g033940, Sopen03g034230, Sopen03g034250, Sopen03g034340, Sopen03g034370, Sopen03g034650, Sopen03g034680, Sopen03g034750, Sopen03g034810, Sopen03g034860, Sopen03g034870, Sopen03g034950, Sopen03g034960, Sopen03g034980, Sopen03g035010,
Sopen03g035050, Sopen03g035140, Sopen03g035180, Sopen03g035220, Sopen03g035250, Sopen03g035350, Sopen03g035370, Sopen03g035460, Sopen03g035510, Sopen03g035550, Sopen03g035560, Sopen03g035630, Sopen03g035660, Sopen03g035780, Sopen03g035850, Sopen03g035930, Sopen03g036000, Sopen03g036040, Sopen03g036090, Sopen03g036120, Sopen03g036380, Sopen03g036430, Sopen03g036440, Sopen03g036450, Sopen03g036520,
Sopen03g036580, Sopen03g036590, Sopen03g036630, Sopen03g036680, Sopen03g036700, Sopen03g036870, Sopen03g036900, Sopen03g036970, Sopen03g037000, Sopen03g037010, Sopen03g037040, Sopen03g037050, Sopen03g037240, Sopen03g037260, Sopen03g037270, Sopen03g037380, Sopen03g037390, Sopen03g037580, Sopen03g037610, Sopen03g037710, Sopen03g037730, Sopen03g037980, Sopen03g038060, Sopen03g038080, Sopen03g038090,
Sopen03g038100, Sopen03g038270, Sopen03g038280, Sopen03g038430, Sopen03g038500, Sopen03g038590, Sopen03g038690, Sopen03g038710, Sopen03g038990, Sopen03g039010, Sopen03g039130, Sopen03g039200, Sopen03g039230, Sopen03g039290, Sopen03g039340, Sopen03g039620, Sopen03g039630, Sopen03g039650, Sopen03g039680, Sopen03g039720, Sopen03g039740, Sopen03g039800, Sopen03g039890, Sopen03g039910, Sopen03g040240

Regulon: Sopen03g040210 targets
